Polypeptide chain elongation in Pseudoalteromonas piscicida

Class: Protein biosynthesis. Proteins placed by automatic annotation (unreviewed entries).

Other members. Genes: efp (CEX98_01320, A0A2A5JVL9)
